A KEGG organism pathway
Organism: Deinococcus peraridilitoris (Prokaryotes > Bacteria > Deinococcota > Deinococcus)
Genes are placed on KEGG's reference pathway by orthology. The organism may not use every step.
Only part of this genome's gene assignments is listed here.

Reaction sequence 1 (genes listed for only part of it):
1. IMP => N6-(1,2-Dicarboxyethyl)-AMP. GTP + IMP + L-Aspartate <=> GDP + Orthophosphate + N6-(1,2-Dicarboxyethyl)-AMP (R01135, EC 6.3.4.4). Catalysed by adenylosuccinate synthase: Deipe_0834.
2. N6-(1,2-Dicarboxyethyl)-AMP => AMP. N6-(1,2-Dicarboxyethyl)-AMP <=> Fumarate + AMP (R01083, EC 4.3.2.2). Catalysed by adenylosuccinate lyase: Deipe_2845.
3. AMP <=> ADP. Reaction R00127 or R00333.
4. ADP <=> ATP. ATP + NDP <=> ADP + Nucleoside triphosphate (R00331, EC 2.7.4.6). Catalysed by nucleoside-diphosphate kinase: Deipe_3014.

Further reactions:
5-Phospho-alpha-D-ribose 1-diphosphate + L-Glutamine => 5-Phosphoribosylamine. 5-Phosphoribosylamine + Diphosphate + L-Glutamate <=> L-Glutamine + 5-Phospho-alpha-D-ribose 1-diphosphate + H2O (R01072, EC 2.4.2.14). Catalysed by amidophosphoribosyltransferase: Deipe_0718.
5'-Phosphoribosyl-N-formylglycinamide => 2-(Formamido)-N1-(5'-phosphoribosyl)acetamidine. ATP + 5'-Phosphoribosyl-N-formylglycinamide + L-Glutamine + H2O <=> ADP + Orthophosphate + 2-(Formamido)-N1-(5'-phosphoribosyl)acetamidine + L-Glutamate (R04463, EC 6.3.5.3). Catalysed by phosphoribosylformylglycinamidine synthase subunit PurQ / glutaminase: Deipe_0714; phosphoribosylformylglycinamidine synthase subunit PurL: Deipe_0717.
2-(Formamido)-N1-(5'-phosphoribosyl)acetamidine => Aminoimidazole ribotide. ATP + 2-(Formamido)-N1-(5'-phosphoribosyl)acetamidine <=> ADP + Orthophosphate + Aminoimidazole ribotide (R04208, EC 6.3.3.1). Catalysed by phosphoribosylformylglycinamidine cyclo-ligase: Deipe_3255.
1-(5'-Phosphoribosyl)-5-amino-4-(N-succinocarboxamide)-imidazole <=> 1-(5'-Phosphoribosyl)-5-amino-4-imidazolecarboxamide. 1-(5'-Phosphoribosyl)-5-amino-4-(N-succinocarboxamide)-imidazole <=> Fumarate + 1-(5'-Phosphoribosyl)-5-amino-4-imidazolecarboxamide (R04559, EC 4.3.2.2). Catalysed by adenylosuccinate lyase: Deipe_2845.
Adenosine => Inosine. Adenosine + H2O <=> Inosine + Ammonia (R01560, EC 3.5.4.4). Catalysed by purine-nucleoside/S-methyl-5'-thioadenosine phosphorylase / adenosine deaminase: Deipe_2153.
Inosine <=> Hypoxanthine. Inosine + Orthophosphate <=> Hypoxanthine + alpha-D-Ribose 1-phosphate (R01863, EC 2.4.2.1). Catalysed by purine-nucleoside phosphorylase: Deipe_0113; purine-nucleoside/S-methyl-5'-thioadenosine phosphorylase / adenosine deaminase: Deipe_2153.
Hypoxanthine => Xanthine. Hypoxanthine + NAD+ + H2O <=> Xanthine + NADH + H+ (R01768, EC 1.17.1.4). Catalysed by xanthine dehydrogenase large subunit: Deipe_0081.
Xanthine => Urate. Xanthine + NAD+ + H2O <=> Urate + NADH + H+ (R02103, EC 1.17.1.4). Catalysed by xanthine dehydrogenase large subunit: Deipe_0081.
Urate => 5-Hydroxyisourate. Urate + Oxygen + H2O <=> 5-Hydroxyisourate + Hydrogen peroxide (R02106, EC 1.7.3.3). Catalysed by urate oxidase: Deipe_0078.
5-Hydroxy-2-oxo-4-ureido-2,5-dihydro-1H-imidazole-5-carboxylate => (S)-Allantoin. 5-Hydroxy-2-oxo-4-ureido-2,5-dihydro-1H-imidazole-5-carboxylate <=> (S)-Allantoin + CO2 (R06604, EC 4.1.1.97). Catalysed by 2-oxo-4-hydroxy-4-carboxy-5-ureidoimidazoline decarboxylase: Deipe_0079.
(S)-Allantoin <=> Allantoate. (S)-Allantoin + H2O <=> Allantoate (R02425, EC 3.5.2.5). Catalysed by allantoinase: Deipe_0149.
GDP <=> GTP. ATP + GDP <=> ADP + GTP (R00330, EC 2.7.4.6). Catalysed by nucleoside-diphosphate kinase: Deipe_3014.
Guanosine <=> Guanine. Guanosine + Orthophosphate <=> Guanine + alpha-D-Ribose 1-phosphate (R02147, EC 2.4.2.1). Catalysed by purine-nucleoside phosphorylase: Deipe_0113; purine-nucleoside/S-methyl-5'-thioadenosine phosphorylase / adenosine deaminase: Deipe_2153.
Adenine => Hypoxanthine. Adenine + H2O <=> Hypoxanthine + Ammonia (R01244, EC 3.5.4.2). Catalysed by adenine deaminase: Deipe_2770.
Adenine <=> Deoxyadenosine. Deoxyadenosine + Orthophosphate <=> Adenine + 2-Deoxy-D-ribose 1-phosphate (R02557, EC 2.4.2.1). Catalysed by purine-nucleoside phosphorylase: Deipe_0113.
Deoxyadenosine => dAMP. ATP + Deoxyadenosine <=> ADP + dAMP (R02089, EC 2.7.1.76). Catalysed by deoxyadenosine/deoxycytidine kinase: Deipe_2693.
dADP <=> dATP. ATP + dADP <=> ADP + dATP (R01137, EC 2.7.4.6). Catalysed by nucleoside-diphosphate kinase: Deipe_3014.
Deoxyinosine <=> Hypoxanthine. Deoxyinosine + Orthophosphate <=> Hypoxanthine + 2-Deoxy-D-ribose 1-phosphate (R02748, EC 2.4.2.1). Catalysed by purine-nucleoside phosphorylase: Deipe_0113.
Adenosine <=> Adenine. Adenosine + Orthophosphate <=> Adenine + alpha-D-Ribose 1-phosphate (R01561, EC 2.4.2.1). Catalysed by purine-nucleoside phosphorylase: Deipe_0113; purine-nucleoside/S-methyl-5'-thioadenosine phosphorylase / adenosine deaminase: Deipe_2153.
Xanthosine <=> Xanthine. Xanthosine + Orthophosphate <=> Xanthine + alpha-D-Ribose 1-phosphate (R02297, EC 2.4.2.1). Catalysed by purine-nucleoside phosphorylase: Deipe_0113.
(S)-Ureidoglycine => (S)-Ureidoglycolate. (S)-Ureidoglycine + H2O <=> (S)-Ureidoglycolate + Ammonia (R05554, EC 3.5.3.26). Catalysed by (S)-ureidoglycine aminohydrolase: Deipe_0148.
Oxamate => Oxalate + Ammonia. Oxamate + H2O <=> Oxalate + Ammonia (R11617, EC 3.5.1.126). Catalysed by oxamate amidohydrolase: Deipe_0992.
P1,P4-Bis(5'-adenosyl)tetraphosphate => ATP. P1,P4-Bis(5'-adenosyl)tetraphosphate + H2O <=> ATP + AMP (R00184, EC 3.6.1.61). Catalysed by diadenosine hexaphosphate hydrolase (ATP-forming): Deipe_3189.
dGDP <=> dGTP. ATP + dGDP <=> ADP + dGTP (R01857, EC 2.7.4.6). Catalysed by nucleoside-diphosphate kinase: Deipe_3014.
N6-Succino-2-amino-2'-deoxyadenylate => dZMP. N6-Succino-2-amino-2'-deoxyadenylate <=> dZMP + Fumarate (R12851, EC 4.3.2.2). Catalysed by adenylosuccinate lyase: Deipe_2845.
dZDP => dZTP. dZDP + ATP <=> dZTP + ADP (R12853, EC 2.7.4.6). Catalysed by nucleoside-diphosphate kinase: Deipe_3014.
Deoxyguanosine <=> Guanine. Deoxyguanosine + Orthophosphate <=> Guanine + 2-Deoxy-D-ribose 1-phosphate (R01969, EC 2.4.2.1). Catalysed by purine-nucleoside phosphorylase: Deipe_0113.
dGTP => Deoxyguanosine. dGTP + H2O <=> Deoxyguanosine + Triphosphate (R01856, EC 3.1.5.1). Catalysed by dGTPase: Deipe_3716.
IDP <=> ITP. ATP + IDP <=> ADP + ITP (R00722, EC 2.7.4.6). Catalysed by nucleoside-diphosphate kinase: Deipe_3014.
alpha-D-Ribose 1-phosphate <=> D-Ribose 5-phosphate (R01057, EC 5.4.2.2). Catalysed by phosphoglucomutase: Deipe_0732.
dIDP <=> dITP. ATP + dIDP <=> ADP + dITP (R03530, EC 2.7.4.6). Catalysed by nucleoside-diphosphate kinase: Deipe_3014.
2',3'-Cyclic AMP => 3'-AMP. 2',3'-Cyclic AMP + H2O <=> 3'-AMP (R03537, EC 3.1.4.16). Catalysed by 2',3'-cyclic-nucleotide 2'-phosphodiesterase / phosphoenolpyruvate phosphatase: Deipe_3320.
2',3'-Cyclic GMP => Guanosine 3'-phosphate. 2',3'-Cyclic GMP + H2O <=> Guanosine 3'-phosphate (R05135, EC 3.1.4.16). Catalysed by 2',3'-cyclic-nucleotide 2'-phosphodiesterase / phosphoenolpyruvate phosphatase: Deipe_3320.

This pathway is Purine metabolism - Deinococcus peraridilitoris.
KEGG pathway dpd00230
Class: Metabolism > Nucleotide metabolism

Modules complete in this genome:
De novo purine biosynthesis, PRPP + glutamine => IMP (M00048)
Adenine ribonucleotide biosynthesis, IMP => ADP,ATP (M00049)
